2q11.2 copy number variation syndrome
Equus caballus pathway, WikiPathways WP5221
This pathway was inferred from Homo sapiens pathway WP5221.gpml (WP5221_r140829) with a 90.0% conversion rate.
Classified as: attention deficit hyperactivity disorder; chromosomal duplication syndrome; disease pathway; chromosomal deletion syndrome

The 2q11.2 copy number variation syndrome can result in the loss of up to 27 protein-coding genes. Patients with 2q11.2 deletions were reported to have developmental delay, speech delay and ADHD, while subjects with 2q11.2 duplications apart from developmental delay had gastroesophageal reflux and short stature (DOI: 10.1002/ajmg.a.37269).

Steps of the pathway (the order is not curated; it follows the arrows of the diagram):
1. PARL cleaves STARD7 (PMID 29301859)
2. STARD7 -> [Glycerophospholipid biosynthesis] (PMID 23507753)
3. STARD7 -> phosphatidylcholines [mitochondria] (dashed line; PMID 29301859)
4. KANSL3 binds NSL complex (PMID 20018852)
5. NSL complex modifies Acetylation of histone H4 (PMID 28450392)
6. ADRA2B -> [G alpha (z) signaling events] (PMID 11313909, 23105096)
7. ASTL cleaves ZP2 (dashed line; Rat, non-human primates studies; PMID 24038607)
8. ZP2 -| Polyspermy
9. ZP2 -> fertilization
10. TMEM127 -| [mTOR signaling] (PMID 20154675)
11. NCAPH binds Condensin I complex
12. Condensin I complex -> chromosome condensation (Xenopus was used in one study; PMID 11136719, 14607834, 15146063)
13. NEURL3 -> E3 ubiquitin-protein ligase (PMID 30111563)
14. CIAO1 binds CIA Complex:CIAO2A:CIAO2B:CIAO1:MMS19 complex (PMID 23891004)
15. CIA Complex:CIAO2A:CIAO2B:CIAO1:MMS19 complex -> Incorporation of iron-sulfur cluster in proteins (One study used yeasts as model; PMID 16314508, 29309586, 23585563, 23891004)
16. SNRNP200 binds U4/U6.U5 snRNP complex (PMID 30705154, 23045696, 28502770, 28781166, 29361316, 30315277, 29360106, 29301961, 30728453)
17. U4/U6.U5 snRNP complex cleaves Pre-mRNA (PMID 16723661, 9539711)
18. ITPRIPL1 -> Exact function unknown
19. ARID5A binds AT-rich stretches DNA (PMID 8649988)
20. ARID5A binds IL6 RNA (dashed line; PMID 31867000)
21. ARID5A binds STAT3 RNA (dashed line; PMID 31867000)
22. AT-rich stretches DNA -> Regulates gene expressison (PMID 8649988)
23. AT-rich stretches DNA modifies Acetylation of histone H3 (dashed line; Mice cell line used; PMID 21346191)
24. Acetylation of histone H3 stimulates chondrocyte differentiation
25. COL2A1 drives transcription or translation of COL2A1 (catalysed by Regulates gene expressison; PMID 21346191)
26. MAPK3 => MAPK3 (catalysed by DUSP2; PMID 28252035)
27. MAPK1 => MAPK1 (catalysed by DUSP2; PMID 17208316, 20347885, 20463170, 22569528, 28252035)
28. PLXNB2 stimulates SEMA4C (PMID 29555978)
29. SEMA4C stimulates RHOA (PMID 29555978)
30. SEMA4C stimulates [p38 MAPK signaling pathway] (dashed line; Rats were used; PMID 17498836)
31. [p38 MAPK signaling pathway] stimulates myogenic differentiation
32. FER1L5 -> [myoblast fusion] (dashed line; Mouse cell line used; PMID 33182221)
33. CNNM4 binds COX11 (dashed line; Rats were used; PMID 15840172)
34. CNNM4 -> Metal transporter (Mice were used; PMID 25347473, 24706765, 27006114)
35. CNNM3 -> Metal transporter (dashed line; Murine CNNM3 was used; PMID 28246390)
36. ANKRD23 -> Exact function unknown
37. ANKRD39 -> Exact function unknown
38. FAM178B -> Exact function unknown
39. ERBB2 => ERBB2 (catalysed by SEMA4C; PMID 29555978)
40. glycoproteins [ER] -> glycoproteins (catalysed by LMAN2L; PMID 12878160, 10559958, 18025080)

Also drawn, without a connecting line: STARD7-AS1; MIR3127

Gene products (34): IL6, RHOA, NEURL3, SNRNP200, COL2A1, COX11, ASTL, ADRA2B, CIAO2A, ZP2, STARD7, TMEM127, ANKRD39, DUSP2, PARL, LMAN2L, SEMA4C, MAPK3, PLXNB2, CNNM3, NCAPH, MAPK1, ARID5A, CIAO2B, STAT3, CIAO1, MMS19, ERBB2, ANKRD23, FER1L5, FAM178B, ITPRIPL1, KANSL3, CNNM4

Small molecules: glycoproteins, phosphatidylcholines, Pre-mRNA

Linked pathways: Glycerophospholipid biosynthesis; mTOR signaling; p38 MAPK signaling pathway; myoblast fusion; G alpha (z) signaling events
Diagram labels: chr2:96,742,409; Legend; Gene or gene product; Metabolite; chr2:97,677,516; MicroRNA or other RNA gene; Pseudogene; Pathway; Binding; Conversion; Stimulation of enzyme or gene leading to its activation or expression; Catalysis of compound by enzyme; Inhibition of function or process; Transcription-translation of gene; Unclear interaction mechanism or unclear intermediates; Translocation
References:
- Zhang X et al. (2019) Structures of the human spliceosomes before and after release of the ligated exon. Cell Res. PMID 30728453
- Perander M et al. (2017) Regulation of atypical MAP kinases ERK3 and ERK4 by the phosphatase DUSP2. Sci Rep. PMID 28252035
- Ono T et al. (2004) Spatial and temporal regulation of Condensins I and II in mitotic chromosome assembly in human cells. Mol Biol Cell. PMID 15146063
- Saita S et al. (2018) PARL partitions the lipid transfer protein STARD7 between the cytosol and mitochondria. EMBO J. PMID 29301859
- Laggerbauer B et al. (1998) The human U5-200kD DEXH-box protein unwinds U4/U6 RNA duplices in vitro. Proc Natl Acad Sci U S A. PMID 9539711
- Zhao Y et al. (2018) Neuralized E3 Ubiquitin Protein Ligase 3 Is an Inducible Antiviral Effector That Inhibits Hepatitis C Virus Assembly by Targeting Viral E1 Glycoprotein. J Virol. PMID 30111563
- Appenzeller C et al. (1999) The lectin ERGIC-53 is a cargo transport receptor for glycoproteins. Nat Cell Biol. PMID 10559958
- Amano K et al. (2011) Arid5a cooperates with Sox9 to stimulate chondrocyte-specific transcription. Mol Biol Cell. PMID 21346191
- Kim KS et al. (2018) Cytosolic HSC20 integrates de novo iron-sulfur cluster biogenesis with the CIAO1-mediated transfer to recipients. Hum Mol Genet. PMID 29309586
- Liu S et al. (2006) The network of protein-protein interactions within the human U4/U6.U5 tri-snRNP. RNA. PMID 16723661
- Martin CA et al. (2016) Mutations in genes encoding condensin complex proteins cause microcephaly through decatenation failure at mitosis. Genes Dev. PMID 27737959
- Pires ES et al. (2013) SAS1B protein [ovastacin] shows temporal and spatial restriction to oocytes in several eutherian orders and initiates translation at the primary to secondary follicle transition. Dev Dyn. PMID 24038607
- Takeuchi K et al. (2009) Biochemistry, physiology, and genetics of GPAT, AGPAT, and lipin enzymes in triglyceride synthesis. Am J Physiol Endocrinol Metab. PMID 19336658
- Flores-Martin J et al. (2013) The Lipid Transfer Protein StarD7: Structure, Function, and Regulation. Int J Mol Sci. PMID 23507753
- Nyati KK et al. (2019) Arid5a Regulation and the Roles of Arid5a in the Inflammatory Response and Disease. Front Immunol. PMID 31867000
- Balk J et al. (2005) The essential WD40 protein Cia1 is involved in a late step of cytosolic and nuclear iron-sulfur protein assembly. Mol Cell Biol. PMID 16314508
- Zhang X et al. (2018) Structure of the human activated spliceosome in three conformational states. Cell Res. PMID 29360106
- Riley KN et al. (2015) Recurrent deletions and duplications of chromosome 2q11.2 and 2q13 are associated with variable outcomes. Am J Med Genet A. PMID 26227573
- Huang TH et al. (1996) Repression by a differentiation-specific factor of the human cytomegalovirus enhancer. Nucleic Acids Res. PMID 8649988
- Qin Y et al. (2010) Germline mutations in TMEM127 confer susceptibility to pheochromocytoma. Nat Genet. PMID 20154675
- Hirata Y et al. (2014) Mg2+-dependent interactions of ATP with the cystathionine-β-synthase (CBS) domains of a magnesium transporter. J Biol Chem. PMID 24706765
- Usha Kalyani R et al. (2020) Fer1L5, a Dysferlin Homologue Present in Vesicles and Involved in C2C12 Myoblast Fusion and Membrane Repair. Biology (Basel). PMID 33182221
- Shindou H et al. (2009) Acyl-CoA:lysophospholipid acyltransferases. J Biol Chem. PMID 18718904
- Guo D et al. (2005) Physical interaction and functional coupling between ACDP4 and the intracellular ion chaperone COX11, an implication of the role of ACDP4 in essential metal ion transport and homeostasis. Mol Pain. PMID 15840172
- Fica SM et al. (2019) A human postcatalytic spliceosome structure reveals essential roles of metazoan factors for exon ligation. Science. PMID 30705154
- Bertram K et al. (2017) Cryo-EM Structure of a Pre-catalytic Human Spliceosome Primed for Activation. Cell. PMID 28781166
- Neve EP et al. (2003) VIPL, a VIP36-like membrane protein with a putative function in the export of glycoproteins from the endoplasmic reticulum. Exp Cell Res. PMID 12878160
- Chen YQ et al. (2008) AGPAT6 is a novel microsomal glycerol-3-phosphate acyltransferase. J Biol Chem. PMID 18238778
- Kamiya Y et al. (2008) Molecular basis of sugar recognition by the human L-type lectins ERGIC-53, VIPL, and VIP36. J Biol Chem. PMID 18025080
- Cai Y et al. . PMID 20018852
- Roskoski R Jr (2012) ERK1/2 MAP kinases: structure, function, and regulation. Pharmacol Res. PMID 22569528
- De Fusco M et al. (2014) The α2B-adrenergic receptor is mutant in cortical myoclonus and epilepsy. Ann Neurol. PMID 24114805
- Ho MK et al. (2001) G(z) signaling: emerging divergence from G(i) signaling. Oncogene. PMID 11313909
- Wu D et al. (2017) O-LinkedN-acetylglucosamine transferase 1 regulates global histone H4 acetylation via stabilization of the nonspecific lethal protein NSL3. J Biol Chem. PMID 28450392
- Bermudez O et al. (2010) The dual-specificity MAP kinase phosphatases: critical roles in development and cancer. Am J Physiol Cell Physiol. PMID 20463170
- Zhan X et al. (2018) Structure of a human catalytic step I spliceosome. Science. PMID 29301961
- Zhang X et al. (2017) An Atomic Structure of the Human Spliceosome. Cell. PMID 28502770
- Zhang H et al. (2017) PRL3 phosphatase active site is required for binding the putative magnesium transporter CNNM3. Sci Rep. PMID 28246390
- Takemoto A et al. (2004) Cell cycle-dependent phosphorylation, nuclear localization, and activation of human condensin. J Biol Chem. PMID 14607834
- Patterson KI et al. (2010) DUSP26 negatively affects the proliferation of epithelial cells, an effect not mediated by dephosphorylation of MAPKs. Biochim Biophys Acta. PMID 20347885
- Li C et al. (2012) Rab26 modulates the cell surface transport of α2-adrenergic receptors from the Golgi. J Biol Chem. PMID 23105096
- Wu H et al. (2007) Sema4C participates in myogenic differentiation in vivo and in vitro through the p38 MAPK pathway. Eur J Cell Biol. PMID 17498836
- Rafiullah R et al. (2016) Homozygous missense mutation in the LMAN2L gene segregates with intellectual disability in a large consanguineous Pakistani family. J Med Genet. PMID 26566883
- Gurrapu S et al. (2018) Sema4C/PlexinB2 signaling controls breast cancer cell growth, hormonal dependence and tumorigenic potential. Cell Death Differ. PMID 29555978
- Zhan X et al. (2018) Structures of the human pre-catalytic spliceosome and its precursor spliceosome. Cell Res. PMID 30315277
- Seki M et al. (2013) IOP1 protein is an external component of the human cytosolic iron-sulfur cluster assembly (CIA) machinery and functions in the MMS19 protein-dependent CIA pathway. J Biol Chem. PMID 23585563
- Stehling O et al. (2013) Human CIA2A-FAM96A and CIA2B-FAM96B integrate iron homeostasis and maturation of different subsets of cytosolic-nuclear iron-sulfur proteins. Cell Metab. PMID 23891004
- Funato Y et al. (2014) Membrane protein CNNM4-dependent Mg2+ efflux suppresses tumor progression. J Clin Invest. PMID 25347473
- Kondoh K et al. (2007) Regulation of MAP kinases by MAP kinase phosphatases. Biochim Biophys Acta. PMID 17208316
- Yamazaki D et al. (2016) The Mg2+ transporter CNNM4 regulates sperm Ca2+ homeostasis and is essential for reproduction. J Cell Sci. PMID 27006114
- Haselbach D et al. (2018) Structure and Conformational Dynamics of the Human Spliceosomal BactComplex. Cell. PMID 29361316
- Santos KF et al. (2012) Structural basis for functional cooperation between tandem helicase cassettes in Brr2-mediated remodeling of the spliceosome. Proc Natl Acad Sci U S A. PMID 23045696
- Kimura K et al. (2001) Chromosome condensation by a human condensin complex in Xenopus egg extracts. J Biol Chem. PMID 11136719